Pentose phosphate pathway in Streptomyces cyaneogriseus subsp. noncyanogenus

Class: Carbohydrate degradation. Proteins placed by automatic annotation (unreviewed entries).

Sub-pathway: D-glyceraldehyde 3-phosphate and beta-D-fructose 6-phosphate from D-ribose 5-phosphate and D-xylulose 5-phosphate (non-oxidative stage)
Step 2 of 3: transaldolase (EC 2.2.1.2). Genes: tal (TU94_28595, A0A0C5FXJ7), tal (TU94_08230, A0A0C5FYM1)
  D-sedoheptulose 7-phosphate + D-glyceraldehyde 3-phosphate = D-erythrose 4-phosphate + beta-D-fructose 6-phosphate [RHEA:17053]

Sub-pathway: D-ribulose 5-phosphate from D-glucose 6-phosphate (oxidative stage)
Step 1 of 3: glucose-6-phosphate dehydrogenase (NADP(+)) (EC 1.1.1.49); glucose-6-phosphate dehydrogenase [NAD(P)(+)] (EC 1.1.1.363). Genes: zwf (TU94_08235, A0A0C5GBE8), zwf (TU94_28590, A0A0C5GJZ4)
  D-glucose 6-phosphate + NADP(+) = 6-phospho-D-glucono-1,5-lactone + NADPH + H(+) [RHEA:15841]
Step 2 of 3: 6-phosphogluconolactonase (EC 3.1.1.31). Genes: pgl (TU94_08245, A0A0C5FUW3)
  6-phospho-D-glucono-1,5-lactone + H2O = 6-phospho-D-gluconate + H(+) [RHEA:12556]
